# Sulfur metabolism - Stenotrophomonas sp. KCTC 12332
KEGG pathway stek00920
Organism: Stenotrophomonas sp. KCTC 12332 (Prokaryotes > Bacteria > other Gammaproteobacteria > Stenotrophomonas)
Derived from the reference map by orthology, which does not show that the pathway is active here.
Class: Metabolism > Energy metabolism

Sulfur is an essential element for life and the metabolism of organic sulfur compounds plays an important role in the global sulfur cycle. Sulfur occurs in various oxidation states ranging from +6 in sulfate to -2 in sulfide (H2S). Sulfate reduction can occur in both an energy consuming assimilatory pathway and an energy producing dissimilatory pathway. The assimilatory pathway, which is found in a wide range of organisms, produces reduced sulfur compounds for the biosynthesis of S-containing amino acids and does not lead to direct excretion of sulfide. In the dissimilatory pathway, which is restricted to obligatory anaerobic bacterial and archaeal lineages, sulfate (or sulfur) is the terminal electron acceptor of the respiratory chain producing large quantities of inorganic sulfide. Both pathways start from the activation of sulfate by reaction with ATP to form adenylyl sulfate (APS). In the assimilatory pathway APS is converted to 3'-phosphoadenylyl sulfate (PAPS) and then reduced to sulfite, and sulfite is further reduced to sulfide by the assimilatory sulfite reductase. In the dissimilatory pathway APS is directly reduced to sulfite, and sulfite is further reduced to sulfide by the dissimilatory sulfite reductase. The capacity for oxidation of sulfur is quite widespread among bacteria and archaea, comprising phototrophs and chemolithoautotrophs. The SOX (sulfur-oxidation) system is a well-known sulfur oxidation pathway and is found in both photosynthetic and non-photosynthetic sulfur-oxidizing bacteria. Green sulfur bacteria and purple sulfur bacteria carry out anoxygenic photosynthesis with reduced sulfur compounds such as sulfide and elemental sulfur, as well as thiosulfate (in some species with the SOX system), as the electron donor for photoautotrophic growth. In some chemolithoautotrophic sulfur oxidizers (such as Thiobacillus denitrificans), it has been suggested that dissimilatory sulfur reduction enzymes operate in the reverse direction, forming a sulfur oxidation pathway from sulfite to APS and then to sulfate.

Assimilatory sulfate reduction, sulfate => H2S (module M00176, complete in this genome):
(1) Sulfate <=> Adenylyl sulfate. ATP + Sulfate <=> Diphosphate + Adenylyl sulfate (R00529, EC 2.7.7.4). Catalysed by bifunctional enzyme CysN/CysC: AXG53_05000; sulfate adenylyltransferase subunit 2: AXG53_05005.
(2) Adenylyl sulfate => 3'-Phosphoadenylyl sulfate. ATP + Adenylyl sulfate <=> ADP + 3'-Phosphoadenylyl sulfate (R00509, EC 2.7.1.25). Catalysed by bifunctional enzyme CysN/CysC: AXG53_05000.
(3) 3'-Phosphoadenylyl sulfate => Sulfite. Thioredoxin + 3'-Phosphoadenylyl sulfate <=> Thioredoxin disulfide + Sulfite + Adenosine 3',5'-bisphosphate (R02021, EC 1.8.4.8). Catalysed by phosphoadenosine phosphosulfate reductase: AXG53_05020.
(4) Sulfite <=> Hydrogen sulfide. Hydrogen sulfide + 3 NADP+ + 3 H2O <=> Sulfite + 3 NADPH + 3 H+ (R00858, EC 1.8.1.2). Catalysed by sulfite reductase (NADPH) flavoprotein alpha-component: AXG53_05010, AXG53_12200; sulfite reductase (NADPH) hemoprotein beta-component: AXG53_05015.

Dimethylsulfoniopropionate (DMSP) degradation, demethylation pathway, DMSP => methanethiol (module M00990, partly present):
(1) S,S-Dimethyl-beta-propiothetin => 3-(Methylthio)propanoate. Reaction R10333. No gene is listed for this step.
(2) 3-(Methylthio)propanoate => 3-(Methylthio)propanoyl-CoA. ATP + 3-(Methylthio)propanoate + CoA <=> AMP + Diphosphate + 3-(Methylthio)propanoyl-CoA (R10820, EC 6.2.1.44). Catalysed by 3-(methylthio)propionyl---CoA ligase: AXG53_01190.
(3) 3-(Methylthio)propanoyl-CoA => 3-(Methylthio)acryloyl-CoA. 3-(Methylthio)propanoyl-CoA + Acceptor <=> 3-(Methylthio)acryloyl-CoA + Reduced acceptor (R11130, EC 1.3.99.41). Catalysed by 3-(methylsulfanyl)propanoyl-CoA dehydrogenase: AXG53_02555.
(4) 3-(Methylthio)acryloyl-CoA => Methanethiol + Acetaldehyde. Reaction R10936. No gene is listed for this step.

Further reactions:
- O-Acetyl-L-serine + Hydrogen sulfide => L-Cysteine. O-Acetyl-L-serine + Hydrogen sulfide <=> L-Cysteine + Acetate (R00897, EC 2.5.1.47). Catalysed by cysteine synthase: AXG53_05045, AXG53_06580.
- 3'-Phosphoadenylyl sulfate => Adenylyl sulfate. 3'-Phosphoadenylyl sulfate + H2O <=> Adenylyl sulfate + Orthophosphate (R00508, EC 3.1.3.7). Catalysed by 3'(2'), 5'-bisphosphate nucleotidase: AXG53_04430.
- O-Succinyl-L-homoserine + Hydrogen sulfide => Succinate + L-Homocysteine. O-Succinyl-L-homoserine + Hydrogen sulfide <=> L-Homocysteine + Succinate (R01288, EC 2.5.1.48). Catalysed by cystathionine gamma-synthase: AXG53_04260.
- Thiosulfate => Sulfite. Thiosulfate + Cyanide ion <=> Sulfite + Thiocyanate (R01931, EC 2.8.1.1). Catalysed by thiosulfate/3-mercaptopyruvate sulfurtransferase: AXG53_02990.
- L-Homoserine => O-Succinyl-L-homoserine. Succinyl-CoA + L-Homoserine <=> CoA + O-Succinyl-L-homoserine (R01777, EC 2.3.1.46). Catalysed by homoserine O-acetyltransferase/O-succinyltransferase: AXG53_02160, AXG53_04265.

Other genes on the map:
- AXG53_13255: sulfate transporter subunit [K23163]
- AXG53_13250: sulfate/thiosulfate transporter subunit [K02046]
- cysW (AXG53_13245): sulfate/thiosulfate transporter permease subunit [K02047]
- AXG53_13240: sulfate ABC transporter ATP-binding protein [K02045; EC 7.3.2.3]

Modules complete in this genome:
- Assimilatory sulfate reduction, sulfate => H2S (M00176)
